Anaplerotic Reactions in Anaerophaga thermohalophila DSM 12881
Subsystem of EMBL GEMs Anaerophaga thermohalophila DSM 12881, a genome-scale metabolic model of Anaerophaga thermohalophila DSM 12881. It holds 3 reactions and 4 genes.
The model file names no subsystems; reactions are grouped by the subsystem or pathway that their identifiers have in BiGG, VMH, KEGG or MetaCyc, so a group may be only a fragment of its pathway.

- H2O + Diphosphate -> H+ + 2 Phosphate in the cytosol. Inorganic diphosphatase (EC 3.6.1.1), encoded by WP_010417075.1 or WP_010418707.1 or WP_010421576.1.
- H2O + Inorganic triphosphate -> H+ + Phosphate + Diphosphate in the cytosol. Inorganic triphosphatase (EC 3.6.1.25), encoded by WP_010417075.1 or WP_010421576.1.
- ATP + Oxaloacetate -> ADP + CO2 + Phosphoenolpyruvate in the cytosol. Phosphoenolpyruvate carboxykinase (EC 4.1.1.49), encoded by WP_010422640.1.